A KEGG organism pathway
Organism: Terriglobus albidus (Prokaryotes > Bacteria > Acidobacteriota > Terriglobus)
Genes are placed on KEGG's reference pathway by orthology. The organism may not use every step.

[Reaction sequence 1 (genes listed for only part of it)]
Step 1: D-Glucose 1-phosphate => ADP-glucose. ATP + D-Glucose 1-phosphate <=> Diphosphate + ADP-glucose (R00948, EC 2.7.7.27). Catalysed by glucose-1-phosphate adenylyltransferase: glgC (FTW19_03725), glgC (FTW19_19525).
Step 2: ADP-glucose => Amylose. ADP-glucose + Amylose <=> ADP + Amylose (R02421, EC 2.4.1.21). Catalysed by starch synthase: glgA (FTW19_15510).
Step 3: Amylose => Starch. Reaction R02110. No gene is listed for this step.
Step 4: Starch => Maltodextrin. Starch + n H2O <=> (n+1) Maltodextrin (R11261, EC 3.2.1.68). Catalysed by isoamylase: FTW19_12835.
Step 5: Maltodextrin <=> 1-alpha-D-[(1->4)-alpha-D-Glucosyl](n-1)-alpha-D-glucopyranoside (R01824, EC 5.4.99.15). Catalysed by (1->4)-alpha-D-glucan 1-alpha-D-glucosylmutase: treY (FTW19_00755).
Step 6: 1-alpha-D-[(1->4)-alpha-D-Glucosyl](n-1)-alpha-D-glucopyranoside => alpha,alpha-Trehalose. 1-alpha-D-[(1->4)-alpha-D-Glucosyl](n-1)-alpha-D-glucopyranoside + H2O <=> alpha,alpha-Trehalose + Maltodextrin (R11256, EC 3.2.1.141). Catalysed by maltooligosyltrehalose trehalohydrolase: treZ (FTW19_00750), treZ (FTW19_08025).

[Reaction sequence 2]
Step 1: Starch => D-Glucose 1-phosphate. Starch + Orthophosphate <=> Amylose + D-Glucose 1-phosphate (R02111, EC 2.4.1.1). Catalysed by glycogen phosphorylase: glgP (FTW19_01630); 4-alpha-glucanotransferase: malQ (FTW19_12670).
Step 2: D-Glucose 1-phosphate <=> D-Glucose 6-phosphate (R08639, EC 5.4.2.2). Catalysed by phosphoglucomutase: FTW19_11415.

[Further reactions]
* D-Glucose 1-phosphate => UDP-glucose. UTP + D-Glucose 1-phosphate <=> Diphosphate + UDP-glucose (R00289, EC 2.7.7.9). Catalysed by UTP--glucose-1-phosphate uridylyltransferase: galU (FTW19_04875).
* D-Glucose 1-phosphate => CDP-glucose. CTP + D-Glucose 1-phosphate <=> Diphosphate + CDP-glucose (R00956, EC 2.7.7.33). Catalysed by glucose-1-phosphate cytidylyltransferase: rfbF (FTW19_08035), rfbF (FTW19_15125).
* D-Glucose => D-Glucose 6-phosphate. ATP + D-Glucose <=> ADP + D-Glucose 6-phosphate (R00299, EC 2.7.1.2). Catalysed by glucokinase: FTW19_04565, glk (FTW19_07085).
* alpha,alpha-Trehalose => D-Glucose. alpha,alpha-Trehalose + H2O <=> 2 D-Glucose (R00010, EC 3.2.1.28). Catalysed by alpha,alpha-trehalase: FTW19_01455.
* D-Glucose 6-phosphate <=> D-Fructose 6-phosphate (R00771, EC 5.3.1.9). Catalysed by glucose-6-phosphate isomerase: FTW19_18195.
* Cellobiose => D-Glucose. Cellobiose + H2O <=> 2 D-Glucose (R00306, EC 3.2.1.21). Catalysed by beta-glucosidase: bglX (FTW19_03560), FTW19_05195, bglX (FTW19_05825), FTW19_13750, FTW19_23700; beta-glucosidase: FTW19_05240.
* 6-Phospho-beta-D-glucosyl-(1,4)-D-glucose => D-Glucose 6-phosphate + D-Glucose. 6-Phospho-beta-D-glucosyl-(1,4)-D-glucose + H2O <=> D-Glucose + D-Glucose 6-phosphate (R00839, EC 3.2.1.86). Catalysed by 6-phospho-beta-glucosidase: FTW19_09985.
* Cellodextrin => Cellobiose + D-Glucose. Cellodextrin + (n-2) H2O <=> (n-2) D-Glucose + Cellobiose (R02887, EC 3.2.1.21). Catalysed by beta-glucosidase: bglX, FTW19_05195, FTW19_13750, FTW19_23700; beta-glucosidase: FTW19_05240.
* Starch => D-Glucose. Starch + H2O <=> D-Glucose + Starch (R01790, EC 3.2.1.3). Catalysed by glucoamylase: FTW19_07060.
* Starch <=> Dextrin + Maltose (R02112, EC 3.2.1.1). Catalysed by alpha-amylase: FTW19_17995; maltose alpha-D-glucosyltransferase / alpha-amylase: treS (FTW19_00775), FTW19_17900.
* Maltose => D-Glucose. Maltose + H2O <=> 2 D-Glucose (R00028, EC 3.2.1.20). Catalysed by alpha-glucosidase: FTW19_05215, FTW19_12840, FTW19_17055, FTW19_25195.
* Maltose <=> alpha,alpha-Trehalose (R01557, EC 5.4.99.16). Catalysed by maltose alpha-D-glucosyltransferase / alpha-amylase: treS, FTW19_17900.
* Maltose => D-Glucose + Amylose. Amylose + n D-Glucose <=> n Maltose (R05196, EC 2.4.1.25). Catalysed by 4-alpha-glucanotransferase: malQ.
* Dextrin => D-Glucose. Dextrin + H2O <=> D-Glucose + Dextrin (R01791, EC 3.2.1.3). Catalysed by glucoamylase: FTW19_07060.
* Maltodextrin => Maltose. Maltodextrin + H2O <=> Maltose (R11262, EC 3.2.1.1). Catalysed by alpha-amylase: FTW19_17995; maltose alpha-D-glucosyltransferase / alpha-amylase: treS, FTW19_17900.
* Sucrose => D-Glucose + D-Fructose. Sucrose + H2O <=> D-Fructose + D-Glucose (R00801, EC 3.2.1.20). Catalysed by alpha-glucosidase: FTW19_05215, FTW19_12840, FTW19_17055, FTW19_25195.
* D-Fructose => D-Fructose 6-phosphate. ATP + D-Fructose <=> ADP + D-Fructose 6-phosphate (R00760, EC 2.7.1.4). Catalysed by fructokinase: FTW19_20780.
* UDP-glucose => Cellulose. UDP-glucose + Cellulose <=> UDP + Cellulose (R02889, EC 2.4.1.12). Catalysed by cellulose synthase (UDP-forming): bcsA (FTW19_13040), bcsA (FTW19_19220).
* beta-D-Glucoside => D-Glucose. beta-D-Glucoside + H2O <=> D-Glucose + ROH (R03527, EC 3.2.1.21). Catalysed by beta-glucosidase: bglX, FTW19_05195, FTW19_13750, FTW19_23700; beta-glucosidase: FTW19_05240.

The pathway described above: Starch and sucrose metabolism - Terriglobus albidus
KEGG pathway talb00500
Class: Metabolism > Carbohydrate metabolism
